Signaling by TGF-beta Receptor Complex

Organism: Plasmodium falciparum
Source: Reactome R-PFA-170834; GO: transforming growth factor beta receptor signaling pathway (GO:0007179)

Inferred computationally, by protein orthology, from the curated human pathway; names of forms and residue numbers follow that pathway's proteins.

Part of: Signaling by TGFB family members
Sub-pathways:
- Transcriptional activity of SMAD2/SMAD3:SMAD4 heterotrimer

Evidence (PubMed): 19648010

Members (sub-pathways included) (2): SUB1, SUB2